Organism: Pseudomonas brassicae. Proteins placed by automatic annotation (unreviewed entries).

Member: glucosamine-1-phosphate N-acetyltransferase (EC 2.3.1.157); UDP-N-acetylglucosamine diphosphorylase (EC 2.7.7.23). Genes: glmU (G3436_19050, A0A6B3NTU7)
  alpha-D-glucosamine 1-phosphate + acetyl-CoA = N-acetyl-alpha-D-glucosamine 1-phosphate + CoA + H(+) [RHEA:13725]
  N-acetyl-alpha-D-glucosamine 1-phosphate + UTP + H(+) = UDP-N-acetyl-alpha-D-glucosamine + diphosphate [RHEA:13509]

Pathway: LPS lipid A biosynthesis (bacterial outer membrane biogenesis) in Pseudomonas brassicae.
